Organism: Gossypium laxum. Proteins placed by automatic annotation (unreviewed entries).

Sub-pathway: phosphatidylethanolamine from CDP-diacylglycerol
Step 1 of 2: CDP-diacylglycerol--serine O-phosphatidyltransferase (EC 2.7.8.8). Genes: Golax_011377 (A0A7J8ZKQ4), Golax_005799 (A0A7J9A282)
  a CDP-1,2-diacyl-sn-glycerol + L-serine = a 1,2-diacyl-sn-glycero-3-phospho-L-serine + CMP + H(+) [RHEA:16913]

Not placed at a step:
Other members. Genes: Golax_024026 (A0A7J8ZBG1), Golax_009644 (A0A7J8ZF06)

Pathway: phosphatidylethanolamine biosynthesis (phospholipid metabolism) in Gossypium laxum.
